Organism: Oryza punctata
Source: PlantRegMap
Method: promoter scan with the factor's binding motif, no further support

Genes with the motif in their promoter (377):
EPlOPUG00000000100, EPlOPUG00000000256, EPlOPUG00000000268, EPlOPUG00000000363, EPlOPUG00000000387, EPlOPUG00000000430, EPlOPUG00000000432, EPlOPUG00000000446, EPlOPUG00000000619, EPlOPUG00000000638, EPlOPUG00000000713, EPlOPUG00000000722, EPlOPUG00000000771, EPlOPUG00000000816, EPlOPUG00000000817, EPlOPUG00000000924, EPlOPUG00000000936, EPlOPUG00000001012, EPlOPUG00000001034, EPlOPUG00000001176, EPlOPUG00000001428, EPlOPUG00000001553, EPlOPUG00000001602, EPlOPUG00000001603, EPlOPUG00000001691,
EPlOPUG00000001915, EPlOPUG00000002081, EPlOPUG00000002304, EPlOPUG00000002305, EPlOPUG00000002585, EPlOPUG00000002586, EPlOPUG00000002668, EPlOPUG00000002755, EPlOPUG00000002796, EPlOPUG00000002815, EPlOPUG00000002825, EPlOPUG00000002826, EPlOPUG00000002961, EPlOPUG00000002990, EPlOPUG00000003028, EPlOPUG00000003216, EPlOPUG00000003317, EPlOPUG00000003394, EPlOPUG00000003512, EPlOPUG00000003731, EPlOPUG00000003746, EPlOPUG00000003918, EPlOPUG00000004078, EPlOPUG00000004169, EPlOPUG00000004198,
EPlOPUG00000004281, EPlOPUG00000004282, EPlOPUG00000004686, EPlOPUG00000004725, EPlOPUG00000004728, EPlOPUG00000005076, OPUNC01G00790, OPUNC01G00910, OPUNC01G00930, OPUNC01G03100, OPUNC01G03200, OPUNC01G05260, OPUNC01G06810, OPUNC01G11640, OPUNC01G13520, OPUNC01G14180, OPUNC01G17430, OPUNC01G17690, OPUNC01G19140, OPUNC01G19600, OPUNC01G21600, OPUNC01G21660, OPUNC01G22470, OPUNC01G23440, OPUNC01G23600,
OPUNC01G23620, OPUNC01G23860, OPUNC01G25440, OPUNC01G25840, OPUNC01G28800, OPUNC01G29130, OPUNC01G33280, OPUNC01G34700, OPUNC01G36300, OPUNC01G37150, OPUNC01G37920, OPUNC01G38200, OPUNC01G40910, OPUNC01G42320, OPUNC01G43120, OPUNC01G43290, OPUNC01G43690, OPUNC01G44390, OPUNC02G00120, OPUNC02G04210, OPUNC02G04960, OPUNC02G05490, OPUNC02G06930, OPUNC02G07220, OPUNC02G08140,
OPUNC02G08710, OPUNC02G09700, OPUNC02G11660, OPUNC02G11860, OPUNC02G11870, OPUNC02G12130, OPUNC02G16760, OPUNC02G17320, OPUNC02G17800, OPUNC02G18060, OPUNC02G20160, OPUNC02G20420, OPUNC02G21060, OPUNC02G21210, OPUNC02G22300, OPUNC02G24180, OPUNC02G25420, OPUNC02G26610, OPUNC02G28910, OPUNC02G29920, OPUNC02G29950, OPUNC02G30470, OPUNC02G32490, OPUNC02G34510, OPUNC02G34660,
OPUNC02G35080, OPUNC03G01190, OPUNC03G04000, OPUNC03G05480, OPUNC03G06420, OPUNC03G07800, OPUNC03G08230, OPUNC03G09280, OPUNC03G09310, OPUNC03G11080, OPUNC03G11330, OPUNC03G11840, OPUNC03G12050, OPUNC03G13440, OPUNC03G16460, OPUNC03G18040, OPUNC03G18530, OPUNC03G18600, OPUNC03G20790, OPUNC03G21250, OPUNC03G23370, OPUNC03G24510, OPUNC03G25620, OPUNC03G27590, OPUNC03G28090,
OPUNC03G28650, OPUNC03G29060, OPUNC03G30580, OPUNC03G31260, OPUNC03G31270, OPUNC03G31790, OPUNC03G34030, OPUNC03G34160, OPUNC03G34580, OPUNC03G35310, OPUNC03G35830, OPUNC03G37890, OPUNC04G00170, OPUNC04G00390, OPUNC04G00540, OPUNC04G00560, OPUNC04G01180, OPUNC04G02580, OPUNC04G04510, OPUNC04G04530, OPUNC04G05220, OPUNC04G05400, OPUNC04G07570, OPUNC04G07710, OPUNC04G10240,
OPUNC04G12520, OPUNC04G12700, OPUNC04G12710, OPUNC04G13480, OPUNC04G14720, OPUNC04G16880, OPUNC04G18100, OPUNC04G18830, OPUNC04G19570, OPUNC04G19580, OPUNC04G21070, OPUNC04G21100, OPUNC04G21580, OPUNC04G24260, OPUNC04G26520, OPUNC04G28540, OPUNC05G00070, OPUNC05G01220, OPUNC05G01390, OPUNC05G01430, OPUNC05G02190, OPUNC05G04540, OPUNC05G04590, OPUNC05G07400, OPUNC05G08090,
OPUNC05G08310, OPUNC05G10430, OPUNC05G10440, OPUNC05G11080, OPUNC05G12190, OPUNC05G12330, OPUNC05G12790, OPUNC05G13690, OPUNC05G16140, OPUNC05G17320, OPUNC05G23500, OPUNC05G25100, OPUNC06G00510, OPUNC06G03310, OPUNC06G05170, OPUNC06G05320, OPUNC06G05510, OPUNC06G05930, OPUNC06G07290, OPUNC06G10420, OPUNC06G10610, OPUNC06G10900, OPUNC06G12520, OPUNC06G12590, OPUNC06G12650,
OPUNC06G12890, OPUNC06G14030, OPUNC06G14480, OPUNC06G14880, OPUNC06G15730, OPUNC06G15850, OPUNC06G16180, OPUNC06G16660, OPUNC06G18410, OPUNC06G20930, OPUNC06G22210, OPUNC06G22670, OPUNC06G23240, OPUNC07G00350, OPUNC07G02960, OPUNC07G04400, OPUNC07G04540, OPUNC07G05510, OPUNC07G06140, OPUNC07G07190, OPUNC07G08200, OPUNC07G09160, OPUNC07G10050, OPUNC07G10720, OPUNC07G11460,
OPUNC07G11530, OPUNC07G11540, OPUNC07G11710, OPUNC07G11950, OPUNC07G13280, OPUNC07G13680, OPUNC07G15050, OPUNC07G16070, OPUNC07G16270, OPUNC07G17470, OPUNC07G18040, OPUNC07G19040, OPUNC07G21840, OPUNC07G24340, OPUNC07G25160, OPUNC08G01510, OPUNC08G01520, OPUNC08G01570, OPUNC08G02480, OPUNC08G02730, OPUNC08G04690, OPUNC08G05120, OPUNC08G05240, OPUNC08G08560, OPUNC08G09080,
OPUNC08G11450, OPUNC08G12120, OPUNC08G12160, OPUNC08G13060, OPUNC08G13100, OPUNC08G13290, OPUNC08G15260, OPUNC08G16190, OPUNC08G18190, OPUNC08G18510, OPUNC08G18670, OPUNC08G18870, OPUNC08G18880, OPUNC08G19870, OPUNC08G21220, OPUNC08G21320, OPUNC08G21970, OPUNC08G22020, OPUNC08G22050, OPUNC09G00320, OPUNC09G00620, OPUNC09G00710, OPUNC09G02100, OPUNC09G02620, OPUNC09G03360,
OPUNC09G03930, OPUNC09G05370, OPUNC09G06420, OPUNC09G08970, OPUNC09G11170, OPUNC09G14150, OPUNC09G14580, OPUNC09G14760, OPUNC09G14830, OPUNC09G14950, OPUNC09G17190, OPUNC09G18220, OPUNC10G00340, OPUNC10G00390, OPUNC10G01220, OPUNC10G02670, OPUNC10G05430, OPUNC10G05770, OPUNC10G05950, OPUNC10G08050, OPUNC10G09470, OPUNC10G10670, OPUNC10G11020, OPUNC10G11870, OPUNC10G14680,
OPUNC10G15460, OPUNC10G15790, OPUNC10G16100, OPUNC10G16430, OPUNC10G16510, OPUNC11G00890, OPUNC11G02840, OPUNC11G03420, OPUNC11G03960, OPUNC11G04960, OPUNC11G06030, OPUNC11G06110, OPUNC11G07420, OPUNC11G08110, OPUNC11G08440, OPUNC11G08580, OPUNC11G08750, OPUNC11G11050, OPUNC11G11600, OPUNC11G12890, OPUNC11G14550, OPUNC11G15910, OPUNC11G16080, OPUNC11G16800, OPUNC11G17100,
OPUNC11G17130, OPUNC11G17250, OPUNC11G17420, OPUNC11G18300, OPUNC11G18400, OPUNC11G18800, OPUNC11G19200, OPUNC12G00910, OPUNC12G01600, OPUNC12G04640, OPUNC12G05830, OPUNC12G09060, OPUNC12G10230, OPUNC12G10940, OPUNC12G11650, OPUNC12G11680, OPUNC12G11690, OPUNC12G12010, OPUNC12G12350, OPUNC12G12440, OPUNC12G14740, OPUNC12G14750, OPUNC12G15360, OPUNC12G17490, OPUNC12G17880,
OPUNC12G18250, OPUNC12G18270

Regulon: OPUNC01G29800 targets
